A KEGG organism pathway
Organism: Deinococcus irradiatisoli (Prokaryotes > Bacteria > Deinococcota > Deinococcus)
Derived from the reference map by orthology, which does not show that the pathway is active here.

## Reactions
  (S)-2-Hydroxyglutarate => 2-Oxoglutarate. (S)-2-Hydroxyglutarate + Quinone <=> 2-Oxoglutarate + Hydroquinone (R12217, EC 1.1.5.13). Catalysed by (S)-2-hydroxyglutarate dehydrogenase: DKM44_05075.
  Glutaryl-CoA => Crotonoyl-CoA. Glutaryl-CoA + Electron-transferring flavoprotein <=> Crotonoyl-CoA + Reduced electron-transferring flavoprotein + CO2 (R02488, EC 1.3.8.6). Catalysed by glutaryl-CoA dehydrogenase: DKM44_05050, DKM44_09115.
  L-Lysine <=> D-Lysine (R00460, EC 5.1.1.10). Catalysed by amino-acid racemase: DKM44_08200.
  [Dihydrolipoyllysine-residue succinyltransferase] S-glutaryldihydrolipoyllysine => Glutaryl-CoA. Glutaryl-CoA + Enzyme N6-(dihydrolipoyl)lysine <=> CoA + [Dihydrolipoyllysine-residue succinyltransferase] S-glutaryldihydrolipoyllysine (R02571, EC 2.3.1.61). Catalysed by 2-oxoglutarate dehydrogenase E2 component (dihydrolipoamide succinyltransferase): DKM44_01350.
  Enzyme N6-(dihydrolipoyl)lysine => Enzyme N6-(lipoyl)lysine. Enzyme N6-(dihydrolipoyl)lysine + NAD+ <=> Enzyme N6-(lipoyl)lysine + NADH + H+ (R07618, EC 1.8.1.4). Catalysed by dihydrolipoyl dehydrogenase: lpdA (DKM44_03290), lpdA (DKM44_05120).
  L-Lysine <=> (3S)-3,6-Diaminohexanoate (R00461, EC 5.4.3.2). Catalysed by lysine 2,3-aminomutase: DKM44_08550.
  4-Trimethylammoniobutanal => 4-Trimethylammoniobutanoate. 4-Trimethylammoniobutanal + NAD+ + H2O <=> 4-Trimethylammoniobutanoate + NADH + H+ (R03283, EC 1.2.1.3). Catalysed by aldehyde dehydrogenase (NAD+): DKM44_06720.

The pathway described above: Lysine degradation - Deinococcus irradiatisoli
KEGG pathway dez00310
Class: Metabolism > Amino acid metabolism
